# Tcp11l1
Organism: Mus musculus (translated from human by orthology)
Identifier: Q8BTG3
Protein name: T-complex protein 11-like protein 1

Regulation collected from pathway and interaction resources:
- Ar (Androgen receptor) regulates transcription of Tcp11l1 [HTRIdb; PMID 20610535]
- Binding partners, no direction known: Ikbkg [InnateDB, Lit-BM-17; PMID 20098747]